Organism: Shewanella insulae. Proteins placed by automatic annotation (unreviewed entries).

Other members. Genes: efp (GNT65_01190, A0A6L7HW78)

Pathway: polypeptide chain elongation (protein biosynthesis) in Shewanella insulae.
